(R)-pantothenate biosynthesis in endosymbiont of Bathymodiolus septemdierum str. Myojin knoll

Class: Cofactor biosynthesis. Proteins placed by automatic annotation (unreviewed entries).

Sub-pathway: (R)-pantoate from 3-methyl-2-oxobutanoate
Step 1 of 2: 3-methyl-2-oxobutanoate hydroxymethyltransferase (EC 2.1.2.11). Genes: panB (BSEPE_0751, A0A0P0UR93)
  (6R)-5,10-methylene-5,6,7,8-tetrahydrofolate + 3-methyl-2-oxobutanoate + H2O = 2-dehydropantoate + (6S)-5,6,7,8-tetrahydrofolate [RHEA:11824]

Sub-pathway: beta-alanine from L-aspartate
Step 1 of 1: aspartate 1-decarboxylase (EC 4.1.1.11). Genes: panD (BSEPE_1237, A0A0P0USS5)
  L-aspartate + H(+) = beta-alanine + CO2 [RHEA:19497]

Sub-pathway: (R)-pantothenate from (R)-pantoate and beta-alanine
Step 1 of 1: pantoate--beta-alanine ligase (AMP-forming) (EC 6.3.2.1). Genes: panC (BSEPE_0752, A0A0P0URN2)
  (R)-pantoate + beta-alanine + ATP = (R)-pantothenate + AMP + diphosphate + H(+) [RHEA:10912]
